L-tryptophan biosynthesis in Nonomuraea solani

Class: Amino-acid biosynthesis. Proteins placed by automatic annotation (unreviewed entries).

Sub-pathway: L-tryptophan from chorismate
Step 1 of 5: anthranilate synthase (EC 4.1.3.27). Genes: SAMN05444920_13628 (A0A1H6F2N6)
  chorismate + L-glutamine = anthranilate + pyruvate + L-glutamate + H(+) [RHEA:21732]
Step 2 of 5: anthranilate phosphoribosyltransferase (EC 2.4.2.18). Genes: trpD (SAMN05444920_105438, A0A1H6DIA9), trpD (SAMN05444920_112147, A0A1H6EM97)
  N-(5-phospho-beta-D-ribosyl)anthranilate + diphosphate = 5-phospho-alpha-D-ribose 1-diphosphate + anthranilate [RHEA:11768]
Step 3 of 5: phosphoribosylanthranilate isomerase (EC 5.3.1.24). Genes: trpF (SAMN05444920_13650, A0A1H6EZT4)
  N-(5-phospho-beta-D-ribosyl)anthranilate = 1-(2-carboxyphenylamino)-1-deoxy-D-ribulose 5-phosphate [RHEA:21540]
Step 4 of 5: indole-3-glycerol-phosphate synthase (EC 4.1.1.48). Genes: trpC (SAMN05444920_105202, A0A1H6DDY3)
  1-(2-carboxyphenylamino)-1-deoxy-D-ribulose 5-phosphate + H(+) = (1S,2R)-1-C-(indol-3-yl)glycerol 3-phosphate + CO2 + H2O [RHEA:23476]
Step 5 of 5: tryptophan synthase (EC 4.2.1.20). Genes: trpB (SAMN05444920_101669, A0A1H5UVQ6), trpA (SAMN05444920_101670, A0A1H5UVT3), trpA (SAMN05444920_105200, A0A1H6DDU6), trpB (SAMN05444920_105201, A0A1H6DE01), trpB (SAMN05444920_10618, A0A1H6DPB7)
  (1S,2R)-1-C-(indol-3-yl)glycerol 3-phosphate + L-serine = D-glyceraldehyde 3-phosphate + L-tryptophan + H2O [RHEA:10532]
